L-alanine degradation via dehydrogenase pathway in Streptomyces hawaiiensis

Class: Amino-acid degradation. Proteins placed by automatic annotation (unreviewed entries).

Sub-pathway: NH(3) and pyruvate from L-alanine
Step 1 of 1: alanine dehydrogenase (EC 1.4.1.1). Genes: ald (CEB94_09360, A0A6G5RR76)
  L-alanine + NAD(+) + H2O = pyruvate + NH4(+) + NADH + H(+) [RHEA:18405]
